A KEGG organism pathway
Organism: Eulemur rufifrons (Bennett's brown lemur) (Eukaryotes > Animals > Mammals > Primates)
Derived from the reference map by orthology, which does not show that the pathway is active here.
Only part of this genome's gene assignments is listed here.

## Interactions and regulation (reference wiring, genes placed by orthology)
* PEX1 is linked to PEX6 (relation type not given).
* PEX6 is linked to PEX26 (relation type not given).
* PEX7 is linked to PEX5L/PEX5 (relation type not given).
* PEX5L/PEX5 is linked to PEX14 (relation type not given).
* PEX13 is linked to PEX14 (relation type not given).

## Genes
* IDH2 (138381461): isocitrate dehydrogenase [K00031; EC 1.1.1.42]
* IDH1 (138392220): isocitrate dehydrogenase [K00031; EC 1.1.1.42]
* XDH (138400027): xanthine dehydrogenase/oxidase [K00106; EC 1.17.1.4, 1.17.3.2]
* ACOX1 (138392235): acyl-CoA oxidase [K00232; EC 1.3.3.6]
* ACOX3 (138401234): acyl-CoA oxidase [K00232; EC 1.3.3.6]
* DDO (138396038): D-aspartate oxidase [K00272; EC 1.4.3.1]
* DAO (138401814): D-amino-acid oxidase [K00273; EC 1.4.3.3]
* PIPOX (138391999): sarcosine oxidase / L-pipecolate oxidase [K00306; EC 1.5.3.1, 1.5.3.7]
* PHYH (138375262): phytanoyl-CoA hydroxylase [K00477; EC 1.14.11.18]
* CRAT (138388522): carnitine O-acetyltransferase [K00624; EC 2.3.1.7]
* BAAT (138387445): bile acid-CoA:amino acid N-acyltransferase [K00659; EC 2.3.1.65, 3.1.2.27, 3.1.2.2]
* AGPS (138384777): alkyldihydroxyacetonephosphate synthase [K00803; EC 2.5.1.26]
* AGXT (138401177): alanine-glyoxylate transaminase / serine-glyoxylate transaminase / serine-pyruvate transaminase [K00830; EC 2.6.1.44, 2.6.1.45, 2.6.1.51]
* MVK (138401918): mevalonate kinase [K00869; EC 2.7.1.36]
* MLYCD (138402150): malonyl-CoA decarboxylase [K01578; EC 4.1.1.9]
* HMGCL (138390505): hydroxymethylglutaryl-CoA lyase [K01640; EC 4.1.3.4]
* HMGCLL1 (138395354): hydroxymethylglutaryl-CoA lyase [K01640; EC 4.1.3.4]
* AMACR (138398305): alpha-methylacyl-CoA racemase [K01796; EC 5.1.99.4]
* ACSL5 (138376256): long-chain-fatty-acid---CoA ligase [K01897; EC 6.2.1.3]
* ACSL4 (138378619): long-chain-fatty-acid---CoA ligase [K01897; EC 6.2.1.3]
* ACSL3 (138382055): long-chain-fatty-acid---CoA ligase [K01897; EC 6.2.1.3]
* ACSL6 (138393018): long-chain-fatty-acid---CoA ligase [K01897; EC 6.2.1.3]
* ACSL1 (138398629): long-chain-fatty-acid---CoA ligase [K01897; EC 6.2.1.3]
* NUDT13 (138376099): NAD+ diphosphatase [K03426; EC 3.6.1.22]
* NUDT12 (138397996): NAD+ diphosphatase [K03426; EC 3.6.1.22]
* CAT (138385245): catalase [K03781; EC 1.11.1.6]
* SOD2 (138395140): superoxide dismutase, Fe-Mn family [K04564; EC 1.15.1.1]
* SOD1 (138387860): superoxide dismutase, Cu-Zn family [K04565; EC 1.15.1.1]
* ABCD1 (138379168): ATP-binding cassette, subfamily D (ALD), member 1 [K05675; EC 7.6.2.4]
* ABCD2 (138396739): ATP-binding cassette, subfamily D (ALD), member 2 [K05676; EC 7.6.2.4]
* ABCD3 (138389703): ATP-binding cassette, subfamily D (ALD), member 3 [K05677; EC 7.6.2.4]
* ABCD4 (138395848): ATP-binding cassette, subfamily D (ALD), member 4 [K05678; EC 7.6.2.8]
* CROT (138377600): carnitine O-octanoyltransferase [K05940; EC 2.3.1.137]
* PEX2 (138381803): peroxin-2 [K06664; EC 2.3.2.27, 2.3.2.36]
* ACAA1 (138388093): acetyl-CoA acyltransferase 1 [K07513; EC 2.3.1.16]
* EHHADH (138387978): enoyl-CoA hydratase / 3-hydroxyacyl-CoA dehydrogenase / 3,2-trans-enoyl-CoA isomerase [K07514; EC 4.2.1.17, 1.1.1.35, 5.3.3.8]
* PECR (138382794): peroxisomal trans-2-enoyl-CoA reductase [K07753; EC 1.3.1.38]
* EPHX2 (138393593): soluble epoxide hydrolase / lipid-phosphate phosphatase [K08726; EC 3.3.2.10, 3.1.3.76]
* SLC27A2 (138392935): solute carrier family 27 (fatty acid transporter), member 2 [K08746; EC 6.2.1.-, 6.2.1.3]
* SCP2 (138390646): sterol carrier protein 2 [K08764; EC 2.3.1.176]
* ACOX2 (138388252): 3alpha,7alpha,12alpha-trihydroxy-5beta-cholestanoyl-CoA 24-hydroxylase [K10214; EC 1.17.99.3]
* 138394024: dehydrogenase/reductase SDR family member 4 [K11147; EC 1.1.-.-]
* 138377167: peroxiredoxin 5 [K11187; EC 1.11.1.24]
* PRDX5 (138385366): peroxiredoxin 5 [K11187; EC 1.11.1.24]
* HAO2 (138390876): (S)-2-hydroxy-acid oxidase [K11517; EC 1.1.3.15]
* HAO1 (138401262): (S)-2-hydroxy-acid oxidase [K11517; EC 1.1.3.15]
* HACL1 (138388060): 2-hydroxyacyl-CoA lyase [K12261; EC 4.1.2.63]
* HSD17B4 (138398355): (3R)-3-hydroxyacyl-CoA dehydrogenase / 3a,7a,12a-trihydroxy-5b-cholest-24-enoyl-CoA hydratase / enoyl-CoA hydratase 2 [K12405; EC 1.1.1.-, 4.2.1.107, 4.2.1.119]
* DECR2 (138394783): 2,4-dienoyl-CoA reductase [(3E)-enoyl-CoA-producing], peroxisomal [K13237; EC 1.3.1.124]
* NOS2 (138391341): nitric-oxide synthase, inducible [K13241; EC 1.14.13.39]
* PMVK (138389944): phosphomevalonate kinase [K13273; EC 2.7.4.2]
* PRDX1 (138389482): peroxiredoxin 1 [K13279; EC 1.11.1.24]
* GSTK1 (138377044): glutathione S-transferase kappa 1 [K13299; EC 2.5.1.18]
* PEX16 (138385254): peroxin-16 [K13335]
* PEX3 (138395308): peroxin-3 [K13336]
* PEX19 (138390760): peroxin-19 [K13337]
* PEX1 (138377097): peroxin-1 [K13338; EC 3.6.4.-]
* PEX6 (138395286): peroxin-6 [K13339; EC 3.6.4.-]
* PEX26 (138396500): peroxin-26 [K13340]
* PEX7 (138395293): peroxin-7 [K13341]
* PEX5L (138386466): peroxin-5 [K13342]
* PEX5 (138397439): peroxin-5 [K13342]
* PEX14 (138389146): peroxin-14 [K13343]
* PEX13 (138399829): peroxin-13 [K13344]
* PEX12 (138391373): peroxin-12 [K13345]
* PEX10 (138390407): peroxin-10 [K13346; EC 2.3.2.27]
* MPV17L2 (138399311): protein Mpv17 [K13348]
* MPV17 (138399927): protein Mpv17 [K13348]
* MPV17L (138394278): Mpv17-like protein [K13349]
* PXMP4 (138400808): peroxisomal membrane protein 4 [K13350]
* PEX11A (138381468): peroxin-11A [K13351]
* PEX11B (138390858): peroxin-11B [K13352]
* PEX11G (138390286): peroxin-11C [K13353]
* SLC25A17 (138396512): solute carrier family 25 (peroxisomal adenine nucleotide transporter), member 17 [K13354]
* NUDT19 (138374584): acyl-coenzyme A diphosphatase NUDT19, mitochondrial [K13355; EC 3.6.1.77]
* FAR1 (138384246): alcohol-forming fatty acyl-CoA reductase [K13356; EC 1.2.1.84]
* FAR2 (138396959): alcohol-forming fatty acyl-CoA reductase [K13356; EC 1.2.1.84]
* NUDT7 (138373860): peroxisomal coenzyme A diphosphatase NUDT7 [K17879; EC 3.6.1.77]

Name of this pathway: Peroxisome - Eulemur rufifrons (Bennett's brown lemur)
KEGG pathway eruf04146
Class: Cellular Processes > Transport and catabolism
